Organism: Arabidopsis thaliana
Source: MapMan bin assignment (PLAZA 5.0)

Genes assigned to this bin (1):
- CBR (NADH:cytochrome B5 reductase 1)

MapMan bin: Lipid metabolism > fatty acid biosynthesis > fatty acid desaturation > electron supply > NADH:cytochrome-b5 reductase (CBR1)
Identifier: 5.1.7.1.1
Parent bin: Lipid metabolism > fatty acid biosynthesis > fatty acid desaturation > electron supply
